TCA cycle in Adhaeretor mobilis HG15A2

Genome GCF_007741515.1 (Planctomycetota); 10 of 16 orthologous groups present.

- GltA, Citrate synthase (COG0372; EC 2.3.3.16): HG15A2_RS02370 (WP_145057461.1, 379 aa), HG15A2_RS03610 (WP_145057928.1, 445 aa)
- AcnA, Aconitase A (COG1048; EC 4.2.1.3): HG15A2_RS17170 (WP_315851204.1, 942 aa)
- Icd, Isocitrate dehydrogenase (COG0538; EC 1.1.1.42): HG15A2_RS08170 (WP_145059579.1, 414 aa)
- LeuB, Isocitrate dehydrogenase (COG0473; EC 1.1.1.42): HG15A2_RS03785 (WP_145057993.1, 359 aa), HG15A2_RS14445 (WP_145060897.1, 332 aa)
- SucD, Succinyl-CoA synthetase, alpha subunit (COG0074; EC 6.2.1.5): HG15A2_RS11015 (WP_145060306.1, 294 aa)
- SucC, Succinyl-CoA synthetase, beta subunit (COG0045; EC 6.2.1.5): HG15A2_RS11010 (WP_145060305.1, 396 aa)
- SdhA, Succinate dehydrogenase, flavoprotein subunit (COG1053; EC 1.3.5.1): HG15A2_RS01815 (WP_145057253.1, 673 aa)
- SdhB/FrdB, Succinate dehydrogenase, Fe-S protein subunit (COG0479; EC 1.3.5.1): HG15A2_RS01095 (WP_145056991.1, 282 aa)
- FumC, Fumarase hydratase, class II (COG0114; EC 4.2.1.2): HG15A2_RS01120 (WP_145057001.1, 467 aa)
- Mdh, Malate dehydrogenase (COG0039; EC 1.1.1.37): HG15A2_RS16090 (WP_145061296.1, 314 aa)
Not found in this genome: AcnB (COG1049), IcdM (COG2838), SucA (COG0567), TtdA (COG1951), FumA (COG1838), AllD (COG2055)
